Organism: Marivibrio halodurans. Proteins placed by automatic annotation (unreviewed entries).

Sub-pathway: L-histidine from 5-phospho-alpha-D-ribose 1-diphosphate
Step 1 of 9: ATP phosphoribosyltransferase (EC 2.4.2.17). Genes: hisG (KAJ83_02365, A0A8J7V178)
  1-(5-phospho-beta-D-ribosyl)-ATP + diphosphate = 5-phospho-alpha-D-ribose 1-diphosphate + ATP [RHEA:18473]
Step 2 of 9: phosphoribosyl-ATP diphosphatase (EC 3.6.1.31). Genes: hisE (KAJ83_04805, A0A8J7V1Z0)
  1-(5-phospho-beta-D-ribosyl)-ATP + H2O = 1-(5-phospho-beta-D-ribosyl)-5'-AMP + diphosphate + H(+) [RHEA:22828]
Step 3 of 9: phosphoribosyl-AMP cyclohydrolase (EC 3.5.4.19); phosphoribosyl-ATP diphosphatase (EC 3.6.1.31). Genes: hisI (KAJ83_07205, A0A8J7RY96)
  1-(5-phospho-beta-D-ribosyl)-5'-AMP + H2O = 1-(5-phospho-beta-D-ribosyl)-5-[(5-phospho-beta-D-ribosylamino)methylideneamino]imidazole-4-carboxamide [RHEA:20049]
  1-(5-phospho-beta-D-ribosyl)-ATP + H2O = 1-(5-phospho-beta-D-ribosyl)-5'-AMP + diphosphate + H(+) [RHEA:22828]
Step 4 of 9: 1-(5-phosphoribosyl)-5-[(5-phosphoribosylamino)methylideneamino]imidazole-4-carboxamide isomerase (EC 5.3.1.16). Genes: hisA (KAJ83_04815, A0A8J7S099), hisA (KAJ83_02615, A0A8J7V131)
  1-(5-phospho-beta-D-ribosyl)-5-[(5-phospho-beta-D-ribosylamino)methylideneamino]imidazole-4-carboxamide = 5-[(5-phospho-1-deoxy-D-ribulos-1-ylimino)methylamino]-1-(5-phospho-beta-D-ribosyl)imidazole-4-carboxamide [RHEA:15469]
Step 5 of 9: imidazole glycerol-phosphate synthase (EC 4.3.2.10). Genes: hisF (KAJ83_04810, A0A8J7S0A6)
  5-[(5-phospho-1-deoxy-D-ribulos-1-ylimino)methylamino]-1-(5-phospho-beta-D-ribosyl)imidazole-4-carboxamide + L-glutamine = D-erythro-1-(imidazol-4-yl)glycerol 3-phosphate + 5-amino-1-(5-phospho-beta-D-ribosyl)imidazole-4-carboxamide + L-glutamate + H(+) [RHEA:24793]
Step 5 of 9: imidazole glycerol-phosphate synthase (EC 4.3.2.10); glutaminase (EC 3.5.1.2). Genes: hisH (KAJ83_04820, A0A8J7V1G3)
  5-[(5-phospho-1-deoxy-D-ribulos-1-ylimino)methylamino]-1-(5-phospho-beta-D-ribosyl)imidazole-4-carboxamide + L-glutamine = D-erythro-1-(imidazol-4-yl)glycerol 3-phosphate + 5-amino-1-(5-phospho-beta-D-ribosyl)imidazole-4-carboxamide + L-glutamate + H(+) [RHEA:24793]
  L-glutamine + H2O = L-glutamate + NH4(+) [RHEA:15889]
Step 6 of 9: imidazoleglycerol-phosphate dehydratase (EC 4.2.1.19). Genes: hisB (KAJ83_04825, A0A8J7V031)
  D-erythro-1-(imidazol-4-yl)glycerol 3-phosphate = 3-(imidazol-4-yl)-2-oxopropyl phosphate + H2O [RHEA:11040]
Step 7 of 9: histidinol-phosphate transaminase (EC 2.6.1.9). Genes: hisC (KAJ83_05645, A0A8J7V248)
  L-histidinol phosphate + 2-oxoglutarate = 3-(imidazol-4-yl)-2-oxopropyl phosphate + L-glutamate [RHEA:23744]
Step 8 of 9: histidinol-phosphatase (EC 3.1.3.15); inositol-phosphate phosphatase (EC 3.1.3.25). Genes: hisN (KAJ83_18355, A0A8J7S5Q2)
  L-histidinol phosphate + H2O = L-histidinol + phosphate [RHEA:14465]
  a myo-inositol phosphate + H2O = myo-inositol + phosphate [RHEA:24056]
Step 9 of 9: histidinol dehydrogenase (EC 1.1.1.23). Genes: hisD (KAJ83_02360, A0A8J7RWS6)
  L-histidinol + 2 NAD(+) + H2O = L-histidine + 2 NADH + 3 H(+) [RHEA:20641]

Not placed at a step:
Other members. Genes: hisZ (KAJ83_05755, A0A8J7V368)

Pathway: L-histidine biosynthesis (amino-acid biosynthesis) in Marivibrio halodurans.
